# Peroxisome - Zea mays (maize)
KEGG pathway zma04146
Organism: Zea mays (maize) (Eukaryotes > Plants > Monocots > Grass family)
Genes are placed on KEGG's reference pathway by orthology. The organism may not use every step.
Class: Cellular Processes > Transport and catabolism

Peroxisomes are essential organelles that play a key role in redox signalling and lipid homeostasis. They contribute to many crucial metabolic processes such as fatty acid oxidation, biosynthesis of ether lipids and free radical detoxification. The biogenesis of peroxisomes starts with the early peroxins PEX3, PEX16 and PEX19 and proceeds via several steps. The import of membrane proteins into peroxisomes needs PEX19 for recognition, targeting and insertion via docking at PEX3. Matrix proteins in the cytosol are recognized by peroxisomal targeting signals (PTS) and transported to the docking complex at the peroxisomal membrane. Peroxisomes' deficiencies lead to severe and often fatal inherited peroxisomal disorders (PD). PDs are usually classified in two groups. The first group is disorders of peroxisome biogenesis which include Zellweger syndrome, and the second group is single peroxisomal enzyme deficiencies.

Interactions and regulation (reference wiring, genes placed by orthology):
- 103653276 [PEX1] is linked to 103645998 [PEX6] (relation type not given).
- 100191299 [PEX7] is linked to 100191477 [PEX5]/103654476 [PEX5] (relation type not given).
- 100191477 [PEX5]/103654476 [PEX5] is linked to 100282993 [PEX14]/100283640 [PEX14]/100283823 [PEX14] (relation type not given).
- 100194278 [PEX13]/100283272 [PEX13] is linked to 100282993 [PEX14]/100283640 [PEX14]/100283823 [PEX14] (relation type not given).

Genes:
- 100136885: uncharacterized protein LOC100136885 [K04565; EC 1.15.1.1]
- 100191299: uncharacterized protein LOC100191299 [K13341]
- 100191356: peroxisomal carrier protein [K13354]
- 100191469: Acyl-coenzyme
- 100191477: uncharacterized protein LOC100191477 [K13342]
- 100191657: uncharacterized protein LOC100191657 [K00031; EC 1.1.1.42]
- 100191888: 2-hydroxyphytanoyl-CoA lyase [K12261; EC 4.1.2.63]
- 100192501: acetyl-CoA C-acyltransferase-like protein [K07513; EC 2.3.1.16]
- 100192524: uncharacterized protein LOC100192524 [K13335]
- 100192687: uncharacterized protein LOC100192687 [K11517; EC 1.1.3.15]
- 100192936: delta3,5-delta2,4-dienoyl-CoA isomerase [K12663; EC 5.3.3.21]
- 100193070: aldolase-type TIM barrel family protein-like [K11517; EC 1.1.3.15]
- 100193229: peroxisome assembly factor 1 [K06664; EC 2.3.2.27, 2.3.2.36]
- 100193398: superoxide dismutase [Mn] 3.4, mitochondrial precursor [K04564; EC 1.15.1.1]
- 100193689: hydroxymethylglutaryl-CoA lyase [K01640; EC 4.1.3.4]
- 100194278: uncharacterized protein LOC100194278 [K13344]
- 100194355: uncharacterized protein LOC100194355 [K13237; EC 1.3.1.124]
- 100216568: uncharacterized protein LOC100216568 [K13348]
- 100217128: seed maturation protein PM41 [K00031; EC 1.1.1.42]
- 100272371: uncharacterized protein LOC100272371 [K00031; EC 1.1.1.42]
- 100272790: uncharacterized protein LOC100272790 [K13356; EC 1.2.1.84]
- 100273204: uncharacterized protein LOC100273204 [K00306; EC 1.5.3.1, 1.5.3.7]
- 100273407: uncharacterized protein LOC100273407 [K00477; EC 1.14.11.18]
- 100273876: uncharacterized protein LOC100273876 [K11147; EC 1.1.-.-]
- 100273992: lysine and histidine specific transporter [K13336]
- 100274012: superoxide dismutase precursor [K04564; EC 1.15.1.1]
- 100274053: uncharacterized protein LOC100274053 [K13348]
- 100274236: uncharacterized protein LOC100274236 [K13346; EC 2.3.2.27]
- 100274263: uncharacterized protein LOC100274263 [K07513; EC 2.3.1.16]
- 100274592: uncharacterized protein LOC100274592 [K00031; EC 1.1.1.42]
- 100276755: uncharacterized protein LOC100276755 [K13346; EC 2.3.2.27]
- 100279270: uncharacterized protein LOC100279270 [K01897; EC 6.2.1.3]
- 100279535: glycolate oxidase 1 [K11517; EC 1.1.3.15]
- 100279817: uncharacterized protein LOC100279817 [K00869; EC 2.7.1.36]
- 100280092: uncharacterized protein LOC100280092 [K13347]
- 100281457: uncharacterized protein LOC100281457 [K01897; EC 6.2.1.3]
- 100281538: AMP-binding protein [K01897; EC 6.2.1.3]
- 100281546: AMP-binding protein [K01897; EC 6.2.1.3]
- 100281785: uncharacterized protein LOC100281785 [K01897; EC 6.2.1.3]
- 100281949: uncharacterized protein LOC100281949 [K00830; EC 2.6.1.44, 2.6.1.45, 2.6.1.51]
- 100282107: glutaryl-CoA dehydrogenase [K00232; EC 1.3.3.6]
- 100282644: peroxisomal carrier protein [K13354]
- 100282741: superoxide dismutase 2, mitochondrial [K04565; EC 1.15.1.1]
- 100282854: uncharacterized protein LOC100282854 [K11147; EC 1.1.-.-]
- 100282867: peroxisomal biogenesis factor 19 [K13337]
- 100282993: peroxin Pex14 [K13343]
- 100283048: hydrolase, NUDIX family protein [K03426; EC 3.6.1.22]
- 100283154: sarcosine oxidase [K00306; EC 1.5.3.1, 1.5.3.7]
- 100283272: uncharacterized protein LOC100283272 [K13344]
- 100283462: uncharacterized protein LOC100283462 [K00306; EC 1.5.3.1, 1.5.3.7]
- 100283640: uncharacterized protein LOC100283640 [K13343]
- 100283677: uncharacterized protein LOC100283677 [K01640; EC 4.1.3.4]
- 100283823: peroxin Pex14 [K13343]
- 100283936: uncharacterized protein LOC100283936 [K00232; EC 1.3.3.6]
- 100285021: male sterility protein 2 [K13356; EC 1.2.1.84]
- 100285035: mpv17 / PMP22 family protein [K13348]
- 100285507: mpv17 protein [K13348]
- 100285568: uncharacterized protein LOC100285568 [K01897; EC 6.2.1.3]
- 100285661: acyl-coenzyme
- 100285700: uncharacterized protein LOC100285700 [K13354]
- 100285987: uncharacterized protein LOC100285987 [K11517; EC 1.1.3.15]
- 100286187: peroxisomal membrane protein PMP22 [K13347]
- 100286237: uncharacterized protein LOC100286237 isoform 1 [K13348]
- 100303903: uncharacterized protein LOC100303903 [K13337]
- 100304373: uncharacterized protein LOC100304373 [K01897; EC 6.2.1.3]
- 100382424: uncharacterized protein LOC100382424 isoform 1 [K00232; EC 1.3.3.6]
- 100383425: uncharacterized protein LOC100383425 [K13354]
- 100383523: putative AMP-dependent synthetase and ligase superfamily protein [K01897; EC 6.2.1.3]
- 100384063: uncharacterized protein LOC100384063 [K00869; EC 2.7.1.36]
- 100384368: xanthine dehydrogenase [K00106; EC 1.17.1.4, 1.17.3.2]
- 100384529: Peroxisomal membrane 22 kDa (Mpv17/PMP22) family protein precursor [K13347]
- 100384855: uncharacterized protein LOC100384855 [K04564; EC 1.15.1.1]
- 100501369: uncharacterized protein LOC100501369 [K13356; EC 1.2.1.84]
- 100502226: uncharacterized protein LOC100502226 [K25819; EC 7.6.2.4]
- 103504713: peroxisomal 2,4-dienoyl-CoA reductase-like [K13237; EC 1.3.1.124]
- 103626390: superoxide dismutase [Fe] 2, chloroplastic-like [K04564; EC 1.15.1.1]
- 103632349: long chain acyl-CoA synthetase 4 isoform X1 [K01897; EC 6.2.1.3]
- 103633296: uncharacterized protein LOC103633296 isoform X2 [K00031; EC 1.1.1.42]
- 103633997: peroxisome biogenesis protein 3-1 [K13336]
- 103635090: probable sarcosine oxidase [K00306; EC 1.5.3.1, 1.5.3.7]
- 103637754: phytanoyl-CoA dioxygenase 2 isoform X1 [K00477; EC 1.14.11.18]
- 103639134: superoxide dismutase [Cu-Zn] 4A [K04565; EC 1.15.1.1]
- 103639542: fatty acyl-CoA reductase 2, chloroplastic [K13356; EC 1.2.1.84]
- 103640823: long chain acyl-CoA synthetase 9, chloroplastic [K01897; EC 6.2.1.3]
- 103640918: LOW QUALITY PROTEIN: phytanoyl-CoA dioxygenase 2 [K00477; EC 1.14.11.18]
- 103641813: serine--glyoxylate aminotransferase-like [K00830; EC 2.6.1.44, 2.6.1.45, 2.6.1.51]
- 103643196: fatty acyl-CoA reductase 1 [K13356; EC 1.2.1.84]
- 103644323: probable acyl-activating enzyme 16, chloroplastic [K01897; EC 6.2.1.3]
- 103645124: serine--glyoxylate aminotransferase [K00830; EC 2.6.1.44, 2.6.1.45, 2.6.1.51]
- 103645133: serine--glyoxylate aminotransferase [K00830; EC 2.6.1.44, 2.6.1.45, 2.6.1.51]
- 103645998: peroxisome biogenesis protein 6 [K13339; EC 3.6.4.-]
- 103647398: malonyl-CoA decarboxylase, mitochondrial isoform X1 [K01578; EC 4.1.1.9]
- 103650596: PXMP2/4 family protein 4 [K13348]
- 103650819: phytanoyl-CoA dioxygenase 2 isoform X2 [K00477; EC 1.14.11.18]
- 103652794: acyl-coenzyme
- 103653276: peroxisome biogenesis protein 1 isoform X1 [K13338; EC 3.6.4.-]
- 103654476: peroxisome biogenesis protein 5 isoform X1 [K13342]
- 103654554: long chain acyl-CoA synthetase 9, chloroplastic [K01897; EC 6.2.1.3]
- 103655617: delta(3,5)-Delta(2,4)-dienoyl-CoA isomerase, peroxisomal-like [K12663; EC 5.3.3.21]
- 541646: chloroplastic iron-superoxide dismutase [K04564; EC 1.15.1.1]
- 542230: catalase isozyme 2 [K03781; EC 1.11.1.6]
- 542260: superoxide dismutase [Cu-Zn] 2 [K04565; EC 1.15.1.1]
- 542369: catalase isozyme 1 [K03781; EC 1.11.1.6]
- 542370: catalase isozyme 3 [K03781; EC 1.11.1.6]
- 542722: superoxide dismutase [Cu-Zn] 4AP [K04565; EC 1.15.1.1]
- 542764: superoxide dismutase [Mn] 3.1, mitochondrial precursor [K04564; EC 1.15.1.1]
